# A0A0G2K331
Organism: Rattus norvegicus (translated from human by orthology)
Identifier: A0A0G2K331

Regulation collected from pathway and interaction resources:
1. Hcfc1 activates A0A0G2K331 [ELM, HINT, HPRD, IntAct, LMPID, Lit-BM-17, SIGNOR, SPIKE; PMID 9389645, 9658067, 10871379, 15705566, 33961781, 9271389, 12235138, 12271126, 10629049, 18391022, 23583719, 26186194, 17145710]
2. Akt3 activates A0A0G2K331 [ACSN, KEGG; PMID 10217147, 11463845, 11756412, 16680151, 17646672, 17680028, 19216069, 20214616, 20398329, 20452955, 9829964]
3. Csnk2a1 (Casein kinase II subunit alpha) inhibits A0A0G2K331 [PhosphoSite, SIGNOR; PMID 31941600]
4. Signalling regulators without a cited paper, each activates A0A0G2K331: A6IKR9, A6JJR8, A6JJS2, Camk1, Camk1d, Camk1g, Camk2a, Camk2g, Mapk11, Mapk12, Mapk3 [KEGG-MEDICUS]; Camk4, Mapk1, Rps6ka4, Rps6ka5 [KEGG, KEGG-MEDICUS]; Ccl6, Prkacb, Prkx [Wang]; Crtc2, Ephb2, Prkca, Prkg1 [KEGG]; Prkaca [KEGG, Wang]
5. Signalling regulators without a cited paper, each inhibits A0A0G2K331: Crem, Ppp1ca [KEGG]; Gsk3b [KEGG, Wang]
6. A0A0G2JSI8 regulates transcription of A0A0G2K331 [HTRIdb; PMID 20610535]
7. Nfkb1 induces transcription of A0A0G2K331 [TRRUST, DoRothEA confidence D; PMID 17296613]
8. Rela induces transcription of A0A0G2K331 [TRRUST, DoRothEA confidence D; PMID 17296613]
9. Transcription factors without a cited paper, each regulates transcription of A0A0G2K331: Egr1 [KEGG, PAZAR, DoRothEA confidence D]
10. Binding partners, no direction known: A0A0G2K2H2 [KEGG]; A0A8I6AJ02 [KEGG]; A0A8I6G4B8 [KEGG]; A6HRR6 [KEGG]; A6HTX4 [KEGG]; A6IRW8 [HINT, IntAct; PMID 25910212, 31515488]; A6K5K2 [KEGG]; Alg3 [HINT, IntAct; PMID 25910212, 29547901, 21516116, 31515488]; Appbp2 [HPRD, SPIKE; PMID 16189514]; Aqp2 [KEGG]; Arc [KEGG]; Bdnf [KEGG]; Bnip2 [HPRD, SPIKE; PMID 16189514]; C1ql1 [KEGG]; Cdk1 [KEGG]; Cpn1 [KEGG]; Cpn2 [KEGG]; Creb1 [ACSN, Wang; PMID 9829964]; Creb3l1 [SPIKE, Wang; PMID 16189514]; Creb3l3 [IntAct, SPIKE, Wang; PMID 20102225, 23661758, 16713569]; Crh [KEGG]; Cyp17a1 [KEGG]; Ddit3 [IntAct, SPIKE; PMID 20102225, 23661758, 16189514]; Emd [HINT, HPRD, SPIKE; PMID 25910212, 16189514]; F6PTD9 [KEGG]; Fmo3 [HINT, IntAct; PMID 25910212, 31515488]; Fos [KEGG]; Fosb [KEGG]; Gja1 [HINT, IntAct; PMID 25910212, 31515488]; Ins1 [KEGG]
11. Binding partners, no direction known: Jun [KEGG]; Lct [KEGG]; Lhfpl5 [HINT, IntAct; PMID 25910212, 31515488]; Mall [HPRD, SPIKE; PMID 16189514, 17145710]; Mcl1 [KEGG]; Nceh1 [KEGG]; Nfil3 [HPRD, SPIKE; PMID 12805554, 16189514]; Npy [KEGG]; Pdyn [KEGG]; Slc12a9 [KEGG]; Slc20a1 [KEGG]; Star [KEGG]; Stx8 [HPRD, SPIKE; PMID 16189514]; Ucp1 [KEGG]; Vegfd [KEGG]